# Vesicle trafficking > post-Golgi trafficking > coat protein recruiting > ARF-GTPase activation > class I ARF-GAP protein

Organism: Triticum aestivum
Source: MapMan bin assignment (PLAZA 5.0)

Genes assigned to this bin (9):
LOC123104350, LOC123112629, LOC123122119, LOC123127697, LOC123137554, LOC123144894, LOC123152021, LOC123156558, LOC123164731

Identifier: 22.3.2.3.1
Parent bin: Vesicle trafficking > post-Golgi trafficking > coat protein recruiting > ARF-GTPase activation
